Pathway: Biosynthesis of unsaturated fatty acids - Hirundo rustica (Barn swallow)
KEGG pathway hrt01040
Organism: Hirundo rustica (Barn swallow) (Eukaryotes > Animals > Birds > Passeriformes)
Projected from a reference pathway through KEGG orthologs, so not all of it need apply to this organism.
Class: Metabolism > Lipid metabolism

[beta-Oxidation, peroxisome, VLCFA (module M00861, complete in this genome)]
Step 1: (6Z,9Z,12Z,15Z,18Z,21Z)-Tetracosahexaenoyl-CoA => (2E,6Z,9Z,12Z,15Z,18Z,21Z)-Tetracosaheptaenoyl-CoA. (6Z,9Z,12Z,15Z,18Z,21Z)-Tetracosahexaenoyl-CoA + Oxygen <=> (2E,6Z,9Z,12Z,15Z,18Z,21Z)-Tetracosaheptaenoyl-CoA + Hydrogen peroxide (R07934, EC 1.3.3.6). Catalysed by acyl-CoA oxidase: ACOX3 (120752586), ACOX1 (120760775).
Step 2: (2E,6Z,9Z,12Z,15Z,18Z,21Z)-Tetracosaheptaenoyl-CoA => (3R,6Z,9Z,12Z,15Z,18Z,21Z)-3-Hydroxytetracosahexaenoyl-CoA. (3R,6Z,9Z,12Z,15Z,18Z,21Z)-3-Hydroxytetracosahexaenoyl-CoA <=> (2E,6Z,9Z,12Z,15Z,18Z,21Z)-Tetracosaheptaenoyl-CoA + H2O (R07935, EC 4.2.1.119). Catalysed by (3R)-3-hydroxyacyl-CoA dehydrogenase / 3a,7a,12a-trihydroxy-5b-cholest-24-enoyl-CoA hydratase / enoyl-CoA hydratase 2: HSD17B4 (120765544).
Step 3: (3R,6Z,9Z,12Z,15Z,18Z,21Z)-3-Hydroxytetracosahexaenoyl-CoA => (6Z,9Z,12Z,15Z,18Z,21Z)-3-Oxotetracosahexaenoyl-CoA. (3R,6Z,9Z,12Z,15Z,18Z,21Z)-3-Hydroxytetracosahexaenoyl-CoA + NAD+ <=> (6Z,9Z,12Z,15Z,18Z,21Z)-3-Oxotetracosahexaenoyl-CoA + NADH + H+ (R07936, EC 1.1.1.-). Catalysed by (3R)-3-hydroxyacyl-CoA dehydrogenase / 3a,7a,12a-trihydroxy-5b-cholest-24-enoyl-CoA hydratase / enoyl-CoA hydratase 2: HSD17B4.
Step 4: (6Z,9Z,12Z,15Z,18Z,21Z)-3-Oxotetracosahexaenoyl-CoA => (4Z,7Z,10Z,13Z,16Z,19Z)-Docosahexaenoyl-CoA. (4Z,7Z,10Z,13Z,16Z,19Z)-Docosahexaenoyl-CoA + Acetyl-CoA <=> CoA + (6Z,9Z,12Z,15Z,18Z,21Z)-3-Oxotetracosahexaenoyl-CoA (R07937, EC 2.3.1.16, 2.3.1.176). Catalysed by acetyl-CoA acyltransferase 1: ACAA1 (120753059); sterol carrier protein 2: SCP2 (120756348).
Step 5: New starting compound: (6Z,9Z,12Z,15Z,18Z)-Tetracosapentaenoyl-CoA => (2E,6Z,9Z,12Z,15Z,18Z)-Tetracosahexaenoyl-CoA. (6Z,9Z,12Z,15Z,18Z)-Tetracosapentaenoyl-CoA + Oxygen <=> (2E,6Z,9Z,12Z,15Z,18Z)-Tetracosahexaenoyl-CoA + Hydrogen peroxide (R07950, EC 1.3.3.6). Catalysed by acyl-CoA oxidase: ACOX3, ACOX1.
Step 6: (2E,6Z,9Z,12Z,15Z,18Z)-Tetracosahexaenoyl-CoA => (3R,6Z,9Z,12Z,15Z,18Z)-3-Hydroxytetracosapentaenoyl-CoA. (3R,6Z,9Z,12Z,15Z,18Z)-3-Hydroxytetracosapentaenoyl-CoA <=> (2E,6Z,9Z,12Z,15Z,18Z)-Tetracosahexaenoyl-CoA + H2O (R07951, EC 4.2.1.119). Catalysed by (3R)-3-hydroxyacyl-CoA dehydrogenase / 3a,7a,12a-trihydroxy-5b-cholest-24-enoyl-CoA hydratase / enoyl-CoA hydratase 2: HSD17B4.
Step 7: (3R,6Z,9Z,12Z,15Z,18Z)-3-Hydroxytetracosapentaenoyl-CoA => (6Z,9Z,12Z,15Z,18Z)-3-Oxotetracosapentaenoyl-CoA. (3R,6Z,9Z,12Z,15Z,18Z)-3-Hydroxytetracosapentaenoyl-CoA + NAD+ <=> (6Z,9Z,12Z,15Z,18Z)-3-Oxotetracosapentaenoyl-CoA + NADH + H+ (R07952, EC 1.1.1.-). Catalysed by (3R)-3-hydroxyacyl-CoA dehydrogenase / 3a,7a,12a-trihydroxy-5b-cholest-24-enoyl-CoA hydratase / enoyl-CoA hydratase 2: HSD17B4.
Step 8: (6Z,9Z,12Z,15Z,18Z)-3-Oxotetracosapentaenoyl-CoA => (4Z,7Z,10Z,13Z,16Z)-Docosapentaenoyl-CoA. (4Z,7Z,10Z,13Z,16Z)-Docosapentaenoyl-CoA + Acetyl-CoA <=> CoA + (6Z,9Z,12Z,15Z,18Z)-3-Oxotetracosapentaenoyl-CoA (R07953, EC 2.3.1.16, 2.3.1.176). Catalysed by acetyl-CoA acyltransferase 1: ACAA1; sterol carrier protein 2: SCP2.

[Further reactions]
- (4Z,7Z,10Z,13Z,16Z,19Z)-Docosahexaenoyl-CoA => (4Z,7Z,10Z,13Z,16Z,19Z)-Docosahexaenoic acid. (4Z,7Z,10Z,13Z,16Z,19Z)-Docosahexaenoyl-CoA + H2O <=> CoA + (4Z,7Z,10Z,13Z,16Z,19Z)-Docosahexaenoic acid (R08180, EC 3.1.2.2). Catalysed by acyl-coenzyme A thioesterase 1/2/4: 120753633, 120753915, 120754674, 120754675.
- Palmitoyl-CoA => Hexadecanoic acid. Palmitoyl-CoA + H2O <=> CoA + Hexadecanoic acid (R01274, EC 3.1.2.2). Catalysed by acyl-coenzyme A thioesterase 1/2/4: 120753633, 120753915, 120754674, 120754675; acyl-coenzyme A thioesterase 7: ACOT7 (120762352).
- Palmitoyl-CoA => 3-Oxostearoyl-CoA + CO2 + CoA. Malonyl-CoA + Palmitoyl-CoA <=> 3-Oxostearoyl-CoA + CoA + CO2 (R07758, EC 2.3.1.199). Catalysed by elongation of very long chain fatty acids protein 6: ELOVL6 (120753206), 120756213.
- 3-Oxostearoyl-CoA + NADPH + H+ => NADP+ + 3-Hydroxyoctadecanoyl-CoA. 3-Oxostearoyl-CoA + NADPH + H+ <=> 3-Hydroxyoctadecanoyl-CoA + NADP+ (R07759, EC 1.1.1.330). Catalysed by 17beta-estradiol 17-dehydrogenase / very-long-chain 3-oxoacyl-CoA reductase: HSD17B12 (120754401).
- 3-Hydroxyoctadecanoyl-CoA => (2E)-Octadecenoyl-CoA. 3-Hydroxyoctadecanoyl-CoA <=> (2E)-Octadecenoyl-CoA + H2O (R07760, EC 4.2.1.134). Catalysed by very-long-chain (3R)-3-hydroxyacyl-CoA dehydratase: HACD1 (120750930), HACD2 (120755072), HACD3 (120758603), HACD4 (120765024).
- NADPH + H+ + (2E)-Octadecenoyl-CoA => Stearoyl-CoA. (2E)-Octadecenoyl-CoA + NADPH + H+ <=> Stearoyl-CoA + NADP+ (R07761, EC 1.3.1.93). Catalysed by very-long-chain enoyl-CoA reductase: TECR (120756279).
- Stearoyl-CoA => Oleoyl-CoA. Stearoyl-CoA + 2 Ferrocytochrome b5 + Oxygen + 2 H+ <=> Oleoyl-CoA + 2 Ferricytochrome b5 + 2 H2O (R02222, EC 1.14.19.1). Catalysed by stearoyl-CoA desaturase (Delta-9 desaturase): SCD5 (120753242), SCD (120756027).
- Oleoyl-CoA => (9Z)-Octadecenoic acid. Oleoyl-CoA + H2O <=> CoA + (9Z)-Octadecenoic acid (R08176, EC 3.1.2.2). Catalysed by acyl-coenzyme A thioesterase 1/2/4: 120753633, 120753915, 120754674, 120754675; acyl-coenzyme A thioesterase 7: ACOT7.
- Linoleoyl-CoA => gamma-Linolenoyl-CoA. Linoleoyl-CoA + 2 Ferrocytochrome b5 + Oxygen + 2 H+ <=> gamma-Linolenoyl-CoA + 2 Ferricytochrome b5 + 2 H2O (R03814, EC 1.14.19.3). Catalysed by acyl-CoA 6-desaturase (Delta-6 desaturase): 120753732.
- gamma-Linolenoyl-CoA => (6Z,9Z,12Z)-Octadecatrienoic acid. gamma-Linolenoyl-CoA + H2O <=> CoA + (6Z,9Z,12Z)-Octadecatrienoic acid (R08181, EC 3.1.2.2). Catalysed by acyl-coenzyme A thioesterase 1/2/4: 120753633, 120753915, 120754674, 120754675; acyl-coenzyme A thioesterase 7: ACOT7.
- Linoleoyl-CoA => Linoleate. Linoleoyl-CoA + H2O <=> CoA + Linoleate (R08177, EC 3.1.2.2). Catalysed by acyl-coenzyme A thioesterase 1/2/4: 120753633, 120753915, 120754674, 120754675; acyl-coenzyme A thioesterase 7: ACOT7.
- (9Z,12Z,15Z)-Octadecatrienoyl-CoA => (6Z,9Z,12Z,15Z)-Octadecatetraenoyl-CoA. (9Z,12Z,15Z)-Octadecatrienoyl-CoA + 2 Ferrocytochrome b5 + Oxygen + 2 H+ <=> (6Z,9Z,12Z,15Z)-Octadecatetraenoyl-CoA + 2 Ferricytochrome b5 + 2 H2O (R07933, EC 1.14.19.3). Catalysed by acyl-CoA 6-desaturase (Delta-6 desaturase): 120753732.
- (9Z,12Z,15Z)-Octadecatrienoyl-CoA => (9Z,12Z,15Z)-Octadecatrienoic acid. (9Z,12Z,15Z)-Octadecatrienoyl-CoA + H2O <=> CoA + (9Z,12Z,15Z)-Octadecatrienoic acid (R08178, EC 3.1.2.2). Catalysed by acyl-coenzyme A thioesterase 1/2/4: 120753633, 120753915, 120754674, 120754675; acyl-coenzyme A thioesterase 7: ACOT7.
- Oleoyl-CoA => (6Z,9Z)-Octadecadienoyl-CoA. Oleoyl-CoA + 2 Ferrocytochrome b5 + Oxygen + 2 H+ <=> (6Z,9Z)-Octadecadienoyl-CoA + 2 Ferricytochrome b5 + 2 H2O (R12167, EC 1.14.19.3). Catalysed by acyl-CoA 6-desaturase (Delta-6 desaturase): 120753732.
- Stearoyl-CoA => Octadecanoic acid. Stearoyl-CoA + H2O <=> CoA + Octadecanoic acid (R08174, EC 3.1.2.2). Catalysed by acyl-coenzyme A thioesterase 1/2/4: 120753633, 120753915, 120754674, 120754675; acyl-coenzyme A thioesterase 7: ACOT7.
- Eicosanoyl-CoA => Icosanoic acid. Eicosanoyl-CoA + H2O <=> CoA + Icosanoic acid (R08175, EC 3.1.2.2). Catalysed by acyl-coenzyme A thioesterase 1/2/4: 120753633, 120753915, 120754674, 120754675.
- (9Z,12Z,15Z,18Z,21Z)-Tetracosapentaenoyl-CoA => (6Z,9Z,12Z,15Z,18Z,21Z)-Tetracosahexaenoyl-CoA. (9Z,12Z,15Z,18Z,21Z)-Tetracosapentaenoyl-CoA + 2 Ferrocytochrome b5 + Oxygen + 2 H+ <=> (6Z,9Z,12Z,15Z,18Z,21Z)-Tetracosahexaenoyl-CoA + 2 Ferricytochrome b5 + 2 H2O (R11110, EC 1.14.19.3). Catalysed by acyl-CoA 6-desaturase (Delta-6 desaturase): 120753732.
- (9Z,12Z,15Z,18Z)-Tetracosatetraenoyl-CoA => (6Z,9Z,12Z,15Z,18Z)-Tetracosapentaenoyl-CoA. (9Z,12Z,15Z,18Z)-Tetracosatetraenoyl-CoA + 2 Ferrocytochrome b5 + Oxygen + 2 H+ <=> (6Z,9Z,12Z,15Z,18Z)-Tetracosapentaenoyl-CoA + 2 Ferricytochrome b5 + 2 H2O (R11111, EC 1.14.19.3). Catalysed by acyl-CoA 6-desaturase (Delta-6 desaturase): 120753732.
- Icosenoyl-CoA => (8Z,11Z)-Icosadienoyl-CoA. Icosenoyl-CoA + 2 Ferrocytochrome b5 + Oxygen + 2 H+ <=> (8Z,11Z)-Icosadienoyl-CoA + 2 Ferricytochrome b5 + 2 H2O (R12168, EC 1.14.19.3). Catalysed by acyl-CoA 6-desaturase (Delta-6 desaturase): 120753732.
- (8Z,11Z)-Icosadienoyl-CoA => (5Z,8Z,11Z)-Icosatrienoyl-CoA. (8Z,11Z)-Icosadienoyl-CoA + 2 Ferrocytochrome b5 + Oxygen + 2 H+ <=> (5Z,8Z,11Z)-Icosatrienoyl-CoA + 2 Ferricytochrome b5 + 2 H2O (R12169, EC 1.14.19.44). Catalysed by acyl-CoA (8-3)-desaturase (Delta-5 desaturase): 120753727, 120753733, 120753741.
- (11Z,14Z,17Z)-Icosatrienoyl-CoA => (8Z,11Z,14Z,17Z)-Icosatetraenoyl-CoA. (11Z,14Z,17Z)-Icosatrienoyl-CoA + 2 Ferrocytochrome b5 + Oxygen + 2 H+ <=> (8Z,11Z,14Z,17Z)-Icosatetraenoyl-CoA + 2 Ferricytochrome b5 + 2 H2O (R12170, EC 1.14.19.3). Catalysed by acyl-CoA 6-desaturase (Delta-6 desaturase): 120753732.
- (8Z,11Z,14Z,17Z)-Icosatetraenoyl-CoA => (5Z,8Z,11Z,14Z,17Z)-Icosapentaenoyl-CoA. (8Z,11Z,14Z,17Z)-Icosatetraenoyl-CoA + 2 Ferrocytochrome b5 + Oxygen + 2 H+ <=> (5Z,8Z,11Z,14Z,17Z)-Icosapentaenoyl-CoA + 2 Ferricytochrome b5 + 2 H2O (R11060, EC 1.14.19.44). Catalysed by acyl-CoA (8-3)-desaturase (Delta-5 desaturase): 120753727, 120753733, 120753741.
- (5Z,8Z,11Z,14Z,17Z)-Icosapentaenoyl-CoA => (5Z,8Z,11Z,14Z,17Z)-Icosapentaenoic acid. (5Z,8Z,11Z,14Z,17Z)-Icosapentaenoyl-CoA + H2O <=> CoA + (5Z,8Z,11Z,14Z,17Z)-Icosapentaenoic acid (R08179, EC 3.1.2.2). Catalysed by acyl-coenzyme A thioesterase 1/2/4: 120753633, 120753915, 120754674, 120754675.
- (11Z,14Z)-Icosadienoyl-CoA => 8,11,14-Eicosatrienoyl-CoA. (11Z,14Z)-Icosadienoyl-CoA + 2 Ferrocytochrome b5 + Oxygen + 2 H+ <=> 8,11,14-Eicosatrienoyl-CoA + 2 Ferricytochrome b5 + 2 H2O (R12171, EC 1.14.19.3). Catalysed by acyl-CoA 6-desaturase (Delta-6 desaturase): 120753732.
- 8,11,14-Eicosatrienoyl-CoA => Dihomo-gamma-linolenate. 8,11,14-Eicosatrienoyl-CoA + H2O <=> CoA + Dihomo-gamma-linolenate (R08182, EC 3.1.2.2). Catalysed by acyl-coenzyme A thioesterase 1/2/4: 120753633, 120753915, 120754674, 120754675.
- 8,11,14-Eicosatrienoyl-CoA => Arachidonyl-CoA. 8,11,14-Eicosatrienoyl-CoA + 2 Ferrocytochrome b5 + Oxygen + 2 H+ <=> Arachidonyl-CoA + 2 Ferricytochrome b5 + 2 H2O (R11059, EC 1.14.19.44). Catalysed by acyl-CoA (8-3)-desaturase (Delta-5 desaturase): 120753727, 120753733, 120753741.
- Arachidonyl-CoA => Arachidonate. Arachidonyl-CoA + H2O <=> CoA + Arachidonate (R08183, EC 3.1.2.2). Catalysed by acyl-coenzyme A thioesterase 1/2/4: 120753633, 120753915, 120754674, 120754675.
- Palmitoyl-CoA => Sapienoyl-CoA. Palmitoyl-CoA + 2 Ferrocytochrome b5 + Oxygen + 2 H+ <=> Sapienoyl-CoA + 2 Ferricytochrome b5 + 2 H2O (R12172, EC 1.14.19.3). Catalysed by acyl-CoA 6-desaturase (Delta-6 desaturase): 120753732.
- Palmitoyl-CoA => Palmitoleoyl-CoA. Palmitoyl-CoA + 2 Ferrocytochrome b5 + Oxygen + 2 H+ <=> Palmitoleoyl-CoA + 2 Ferricytochrome b5 + 2 H2O (R12173, EC 1.14.19.1). Catalysed by stearoyl-CoA desaturase (Delta-9 desaturase): SCD5, SCD.

[Other genes on the map]
- 120753731: acyl-coenzyme A amino acid N-acyltransferase 2-like [K00659; EC 2.3.1.65, 3.1.2.27, 3.1.2.2]
- ELOVL2 (120751963): elongation of very long chain fatty acids protein 2 [K10205; EC 2.3.1.199]
- ELOVL5 (120750739): elongation of very long chain fatty acids protein 5 [K10244; EC 2.3.1.199]
- ELOVL1 (120756570): elongation of very long chain fatty acids protein 1 isoform X1 [K10247; EC 2.3.1.199]
- ELOVL4 (120750927): elongation of very long chain fatty acids protein 4 isoform X1 [K10249; EC 2.3.1.199]
- 120752118: elongation of very long chain fatty acids protein 4-like [K10249; EC 2.3.1.199]
- ELOVL7 (120765381): elongation of very long chain fatty acids protein 7 isoform X1 [K10250; EC 2.3.1.199]

[Modules complete in this genome]
- Fatty acid elongation in endoplasmic reticulum (M00415)
- beta-Oxidation, peroxisome, VLCFA (M00861)
